Organism: Aquibium microcysteis NIBR3, genome GCF_014495845.1 (Alphaproteobacteria); 5 of 8 orthologous groups of one pathway present.

- UbiE, Ubiquinone/menaquinone biosynthesis C-methylase UbiE/MenG (COG2226): IAI54_RS04945 (WP_187971293.1, 209 aa), IAI54_RS09350 (WP_187972083.1, 218 aa), IAI54_RS09390 (WP_187972091.1, 337 aa), IAI54_RS12290 (WP_235679343.1, 382 aa), IAI54_RS21645 (WP_187969153.1, 258 aa), IAI54_RS21820 (WP_187969186.1, 267 aa), IAI54_RS22285 (WP_187969263.1, 251 aa), IAI54_RS22295 (WP_187969265.1, 205 aa), IAI54_RS22505 (WP_187969302.1, 290 aa)
- CypX, Cytochrome P450 (COG2124; EC 1.14.14.46): IAI54_RS00650 (WP_187970546.1, 411 aa), IAI54_RS09580 (WP_187972127.1, 406 aa), IAI54_RS11250 (WP_187972423.1, 390 aa), IAI54_RS14170 (WP_187967814.1, 402 aa), IAI54_RS15300 (WP_235679060.1, 1426 aa), IAI54_RS17785 (WP_187968460.1, 424 aa), IAI54_RS24945 (WP_187969750.1, 458 aa)
- BioF, 7-keto-8-aminopelargonate synthetase (COG0156; EC 2.3.1.47): IAI54_RS10635 (WP_187972312.1, 396 aa), IAI54_RS12350 (WP_187972615.1, 404 aa), IAI54_RS25885 (WP_187969909.1, 404 aa)
- BioA, Adenosylmethionine-8-amino-7-oxononanoate aminotransferase (COG0161; EC 2.6.1.62): IAI54_RS05320 (WP_187971364.1, 460 aa), IAI54_RS08940 (WP_187972013.1, 452 aa), IAI54_RS09720 (WP_187972149.1, 442 aa), IAI54_RS20300 (WP_187968915.1, 449 aa), IAI54_RS20680 (WP_187968984.1, 456 aa), IAI54_RS21855 (WP_187969191.1, 470 aa), IAI54_RS26790 (WP_187970078.1, 464 aa)
- BirA2, Biotin-protein ligase (COG0340; EC 6.3.4.15): IAI54_RS06930 (WP_187971646.1, 276 aa)
Not found in this genome: BioW (COG1424), BioD (COG0132), BioB (COG0502)

Pathway or system: Biotin biosynthesis.
